# Cell cycle organisation > organelle division > plastid division > FtsZ ring placement > assembly regulator (ARC6)

Organism: Ceratophyllum demersum
Source: MapMan bin assignment (PLAZA 5.0)

Genes assigned to this bin (1):
- CDE05G0602

Identifier: 13.6.1.2.5
Parent bin: Cell cycle organisation > organelle division > plastid division > FtsZ ring placement
